Pathway: Chloroalkane and chloroalkene degradation - Oceanisphaera profunda
KEGG pathway opf00625
Organism: Oceanisphaera profunda (Prokaryotes > Bacteria > other Gammaproteobacteria > Oceanisphaera)
Derived from the reference map by orthology, which does not show that the pathway is active here.
Class: Metabolism > Xenobiotics biodegradation and metabolism

## Reactions
  trans-3-Chloro-2-propene-1-ol => trans-3-Chloroallyl aldehyde. trans-3-Chloro-2-propene-1-ol + NAD+ <=> trans-3-Chloroallyl aldehyde + NADH + H+ (R05233, EC 1.1.1.1). Catalysed by S-(hydroxymethyl)glutathione dehydrogenase / alcohol dehydrogenase: CBP31_04325, CBP31_15015; alcohol dehydrogenase: CBP31_14020.
  cis-3-Chloro-2-propene-1-ol => cis-3-Chloroallyl aldehyde. cis-3-Chloro-2-propene-1-ol + NAD+ <=> cis-3-Chloroallyl aldehyde + NADH + H+ (R05234, EC 1.1.1.1). Catalysed by S-(hydroxymethyl)glutathione dehydrogenase / alcohol dehydrogenase: CBP31_04325, CBP31_15015; alcohol dehydrogenase: CBP31_14020.
